A KEGG organism pathway
Organism: Streptomyces leeuwenhoekii (Prokaryotes > Bacteria > Actinomycetota > Streptomyces)
Derived from the reference map by orthology, which does not show that the pathway is active here.

Genes:
sle_22950: Undecaprenyl-phosphate alpha-N-acetylglucosaminyl 1-phosphate transferase [K02851; EC 2.7.8.33, 2.7.8.35]

This pathway is O-Antigen repeat unit biosynthesis - Streptomyces leeuwenhoekii.
KEGG pathway sle00542
Class: Metabolism > Glycan biosynthesis and metabolism
